Organism: Homo sapiens

Components:
1. ISM2 (Isthmin-2, UniProt Q6H9L7)
2. DPY19L3 (Protein C-mannosyl-transferase DPY19L3, UniProt Q6ZPD9)
3. RSPO3 (R-spondin-3, UniProt Q9BXY4)

hu.MAP: huMAP3_02070.1
Evidence: machine learning method evidence used in automatic assertion (ECO:0008004)

Complex: Predicted complex DPY19L3-ISM2-RSPO3
Complex Portal accession: CPX-19543